AGORA2 Clostridiales incertae sedis nov ERR2221277: Nucleotide interconversion
Organism: Clostridiales incertae sedis nov ERR2221277
53 reactions and 34 genes.

reaction | equation | compartment | EC | gene rule | PMID
Adenylate Kinase | AMP + ATP ⇌ 2 ADP | cytosol | 2.7.4.3 | Clostridiales_incertae_sedis_nov_ERR2221277.RAST.CDS.143 | -
adenylate kinase (Inorganic triphosphate) | AMP + triphosphate(5-) ⇌ ADP + Diphosphate | cytosol | 2.7.4.3 | Clostridiales_incertae_sedis_nov_ERR2221277.RAST.CDS.143 | -
Adenylate Cyclase | ATP → 3,5-cyclic AMP(1-) + Diphosphate | cytosol | 4.6.1.1 | Clostridiales_incertae_sedis_nov_ERR2221277.RAST.CDS.2980 or Clostridiales_incertae_sedis_nov_ERR2221277.RAST.CDS.2066 | -
ADPribose Diphosphatase | ADPribose + H2O → AMP + 2 H+ + alpha-D-Ribose 5-phosphate | cytosol | 3.6.1.13 | Clostridiales_incertae_sedis_nov_ERR2221277.RAST.CDS.330 | -
3, 5-Bisphosphate Nucleotidase | H2O + adenosine 3,5-bismonophosphate(4-) → AMP + phosphate | cytosol | 3.1.3.7, 3.1.3.97 | - | -
CTP Synthase (NH3) | ATP + Ammonium + UTP → ADP + CTP + 2 H+ + phosphate | cytosol | 6.3.4.2 | Clostridiales_incertae_sedis_nov_ERR2221277.RAST.CDS.1083 | -
Nucleoside triphosphate pyrophosphorylase (ctp) | CTP + H2O → CMP + H+ + Diphosphate | cytosol | 3.6.1.65, 3.6.1.8, 3.6.1.9 | Clostridiales_incertae_sedis_nov_ERR2221277.RAST.CDS.920 | -
ribonucleoside-triphosphate reductase (CTP) | CTP + Reduced thioredoxin → dCTP + H2O + Oxidized thioredoxin | cytosol | 1.17.4.2 | Clostridiales_incertae_sedis_nov_ERR2221277.RAST.CDS.1994 | -
ATPcytidine 5-Phosphotransferase | ATP + Cytidine → ADP + CMP + H+ | cytosol | 2.7.1.213, 2.7.1.48 | Clostridiales_incertae_sedis_nov_ERR2221277.RAST.CDS.752 | -
cytidine kinase (GTP) | Cytidine + GTP → CMP + GDP + H+ | cytosol | 2.7.1.213, 2.7.1.48 | Clostridiales_incertae_sedis_nov_ERR2221277.RAST.CDS.752 | -
ITPcytidine 5-phosphotransferase | Cytidine + ITP(3-) → CMP + H+ + IDP(3-) | cytosol | 2.7.4.14 | Clostridiales_incertae_sedis_nov_ERR2221277.RAST.CDS.752 | -
UTPcytidine 5-phosphotransferase | Cytidine + UTP → CMP + H+ + UDP | cytosol | 2.7.1.48 | Clostridiales_incertae_sedis_nov_ERR2221277.RAST.CDS.752 | -
Cytidylate Kinase (CMP) | ATP + CMP ⇌ ADP + CDP | cytosol | 2.7.4.14, 2.7.4.25 | Clostridiales_incertae_sedis_nov_ERR2221277.RAST.CDS.3552 or Clostridiales_incertae_sedis_nov_ERR2221277.RAST.CDS.2343 | -
Cytidylate Kinase (dCMP) | ATP + dCMP ⇌ ADP + dCDP | cytosol | 2.7.4.13, 2.7.4.14, 2.7.4.25 | Clostridiales_incertae_sedis_nov_ERR2221277.RAST.CDS.2343 or Clostridiales_incertae_sedis_nov_ERR2221277.RAST.CDS.3552 | -
Deoxyuridine Kinase (ATP:Deoxyuridine) | ATP + Deoxyuridine → ADP + dUMP + H+ | cytosol | 2.7.1.145, 2.7.1.21 | Clostridiales_incertae_sedis_nov_ERR2221277.RAST.CDS.3281 | -
Thymidylate Synthase | dUMP + 5,10-Methylenetetrahydrofolate → 7,8-Dihydrofolate + dTMP | cytosol | 2.1.1.45 | Clostridiales_incertae_sedis_nov_ERR2221277.RAST.CDS.350 | -
DTMP Kinase | ATP + dTMP → ADP + dTDP | cytosol | 2.7.4.12, 2.7.4.13, 2.7.4.9 | Clostridiales_incertae_sedis_nov_ERR2221277.RAST.CDS.7 | -
Nucleoside-Diphosphate Kinase (ATP:dTDP) | ATP + dTDP ⇌ ADP + dTTP | cytosol | 2.7.4.6 | - | -
Nucleoside triphosphate pyrophosphorylase (dttp) | dTTP + H2O → dTMP + H+ + Diphosphate | cytosol | 3.6.1.19 | Clostridiales_incertae_sedis_nov_ERR2221277.RAST.CDS.920 | -
ATP:dUMP Phosphotransferase | ATP + dUMP ⇌ ADP + dUDP | cytosol | 3.2.1.18 | Clostridiales_incertae_sedis_nov_ERR2221277.RAST.CDS.7 | -
Deoxyuridine Phosphorylase | Deoxyuridine + phosphate ⇌ 2-Deoxy-D-ribose 1-phosphate + uracil | cytosol | 2.4.2.1, 2.4.2.2, 2.4.2.3, 2.4.2.4 | Clostridiales_incertae_sedis_nov_ERR2221277.RAST.CDS.2461 or (Clostridiales_incertae_sedis_nov_ERR2221277.RAST.CDS.400 or Clostridiales_incertae_sedis_nov_ERR2221277.RAST.CDS.4165) | -
Inosine hydrolase | H2O + Inosine → Hypoxanthine + D-ribose | cytosol | 3.2.2.8 | Clostridiales_incertae_sedis_nov_ERR2221277.RAST.CDS.4173 or Clostridiales_incertae_sedis_nov_ERR2221277.RAST.CDS.1085 | -
hypoxanthine dehydrogenase | H2O + Hypoxanthine + NAD+ → H+ + NADH + Xanthine | cytosol | 1.17.1.4 | Clostridiales_incertae_sedis_nov_ERR2221277.RAST.CDS.230 or Clostridiales_incertae_sedis_nov_ERR2221277.RAST.CDS.228 | -
Purine-Nucleoside Phosphorylase (Xanthosine) | phosphate + xanthosine ⇌ alpha-D-Ribose 1-phosphate + Xanthine | cytosol | 2.4.2.-, 2.4.2.1 | Clostridiales_incertae_sedis_nov_ERR2221277.RAST.CDS.400 or Clostridiales_incertae_sedis_nov_ERR2221277.RAST.CDS.4165 | -
Purine-Nucleoside Phosphorylase (Adenosine) | Adenosine + phosphate ⇌ Adenine + alpha-D-Ribose 1-phosphate | cytosol | 2.4.2.1 | Clostridiales_incertae_sedis_nov_ERR2221277.RAST.CDS.4165 or Clostridiales_incertae_sedis_nov_ERR2221277.RAST.CDS.400 | -
5-Nucleotidase (dAMP) | dAMP(2-) + H2O → 2-deoxyadenosine + phosphate | cytosol | 3.1.3.5, 3.1.3.89 | (Clostridiales_incertae_sedis_nov_ERR2221277.RAST.CDS.3903 or Clostridiales_incertae_sedis_nov_ERR2221277.RAST.CDS.1078) or Clostridiales_incertae_sedis_nov_ERR2221277.RAST.CDS.2139 | -
5-Nucleotidase (AMP) | AMP + H2O → Adenosine + phosphate | cytosol | 3.1.3.5 | (Clostridiales_incertae_sedis_nov_ERR2221277.RAST.CDS.1078 or Clostridiales_incertae_sedis_nov_ERR2221277.RAST.CDS.3903) or Clostridiales_incertae_sedis_nov_ERR2221277.RAST.CDS.2139 | -
nucleoside-triphosphatase (GTP) | GTP + H2O → GDP + H+ + phosphate | cytosol | 3.6.1.15, 3.6.1.5, 3.6.5.1 | Clostridiales_incertae_sedis_nov_ERR2221277.RAST.CDS.3269 | -
Nucleoside Triphosphate Pyrophosphorylase (dITP) | dITP(4-) + H2O → 2-deoxyinosine 5-phosphate(2-) + H+ + Diphosphate | cytosol | 3.6.1.-, 3.6.1.66 | Clostridiales_incertae_sedis_nov_ERR2221277.RAST.CDS.3690 | -
Nucleoside Triphosphate Pyrophosphorylase (XTP) | H2O + XTP → H+ + Diphosphate + Xanthosine 5-phosphate | cytosol | 3.6.1.19 | Clostridiales_incertae_sedis_nov_ERR2221277.RAST.CDS.3690 | -
GMP Synthase | ATP + L-glutamine + H2O + Xanthosine 5-phosphate → AMP + L-glutamate + GMP + 2 H+ + Diphosphate | cytosol | 6.3.5.2 | (Clostridiales_incertae_sedis_nov_ERR2221277.RAST.CDS.812 or Clostridiales_incertae_sedis_nov_ERR2221277.RAST.CDS.72) or (Clostridiales_incertae_sedis_nov_ERR2221277.RAST.CDS.812 or Clostridiales_incertae_sedis_nov_ERR2221277.RAST.CDS.72) | -
Guanylate Kinase (GMP:ATP) | ATP + GMP ⇌ ADP + GDP | cytosol | 2.7.4.8 | Clostridiales_incertae_sedis_nov_ERR2221277.RAST.CDS.3464 | -
guanylate kinase (GMPdATP) | dATP + GMP ⇌ dADP + GDP | cytosol | 2.7.4.8 | Clostridiales_incertae_sedis_nov_ERR2221277.RAST.CDS.3464 | -
ATP:AMP Phosphotransferase Ec:2.7.4.11 | ATP + dAMP(2-) ⇌ ADP + dADP | cytosol | 2.7.4.11 | Clostridiales_incertae_sedis_nov_ERR2221277.RAST.CDS.143 | -
5-Nucleotidase (GMP) | GMP + H2O → Guanosine + phosphate | cytosol | 3.1.3.5 | (Clostridiales_incertae_sedis_nov_ERR2221277.RAST.CDS.3903 or Clostridiales_incertae_sedis_nov_ERR2221277.RAST.CDS.1078) or Clostridiales_incertae_sedis_nov_ERR2221277.RAST.CDS.2139 | -
Guanosine ribohydrolase | Guanosine + H2O → Guanine + D-ribose | cytosol | 3.2.2.1 | Clostridiales_incertae_sedis_nov_ERR2221277.RAST.CDS.1085 or Clostridiales_incertae_sedis_nov_ERR2221277.RAST.CDS.4173 | -
5-Nucleotidase (XMP) | H2O + Xanthosine 5-phosphate → phosphate + xanthosine | cytosol | 3.1.3.5 | Clostridiales_incertae_sedis_nov_ERR2221277.RAST.CDS.2139 or (Clostridiales_incertae_sedis_nov_ERR2221277.RAST.CDS.1078 or Clostridiales_incertae_sedis_nov_ERR2221277.RAST.CDS.3903) | -
Xanthosine hydrolase | H2O + xanthosine → D-ribose + Xanthine | cytosol | 3.2.2.8 | Clostridiales_incertae_sedis_nov_ERR2221277.RAST.CDS.4173 or Clostridiales_incertae_sedis_nov_ERR2221277.RAST.CDS.1085 | -
Nucleoside triphosphate pyrophosphorylase (atp) | ATP + H2O → AMP + H+ + Diphosphate | cytosol | 3.6.1.8, 3.6.1.9 | Clostridiales_incertae_sedis_nov_ERR2221277.RAST.CDS.920 | -
Nucleoside triphosphate pyrophosphorylase (utp) | H2O + UTP → H+ + Diphosphate + UMP | cytosol | 3.6.1.8, 3.6.1.9 | Clostridiales_incertae_sedis_nov_ERR2221277.RAST.CDS.920 | -
UMP Kinase | ATP + UMP ⇌ ADP + UDP | cytosol | 2.7.4.14, 2.7.4.22, 2.7.4.4 | Clostridiales_incertae_sedis_nov_ERR2221277.RAST.CDS.3433 | -
Nucleoside Triphosphate Pyrophosphorylase (ITP) | H2O + ITP(3-) → H+ + IMP + Diphosphate | cytosol | 3.6.1.-, 3.6.1.8, 3.6.1.9 | Clostridiales_incertae_sedis_nov_ERR2221277.RAST.CDS.3690 | -
Adenylosuccinate Synthase | L-aspartate + GTP + IMP → N6-(1,2-Dicarboxyethyl)-AMP + GDP + 2 H+ + phosphate | cytosol | 6.3.4.4 | Clostridiales_incertae_sedis_nov_ERR2221277.RAST.CDS.3128 | -
IMP Dehydrogenase | H2O + IMP + NAD+ → H+ + NADH + Xanthosine 5-phosphate | cytosol | 1.1.1.205 | Clostridiales_incertae_sedis_nov_ERR2221277.RAST.CDS.71 | -
guanosine-3,5-bis(diphosphate) 3-diphosphatase | H2O + Guanosine 3,5-bis(diphosphate) → GDP + Diphosphate | cytosol | 3.1.7.2 | Clostridiales_incertae_sedis_nov_ERR2221277.RAST.CDS.1847 | -
Ribonucleoside-Diphosphate Reductase (GDP) | GDP + Reduced thioredoxin → dGDP + H2O + Oxidized thioredoxin | cytosol | 1.17.4.1 | Clostridiales_incertae_sedis_nov_ERR2221277.RAST.CDS.3038 or Clostridiales_incertae_sedis_nov_ERR2221277.RAST.CDS.1576 | -
Deoxyguanylate Kinase (dGMP:ATP) | ATP + dGMP ⇌ ADP + dGDP | cytosol | 2.7.4.12, 2.7.4.13, 2.7.4.8 | Clostridiales_incertae_sedis_nov_ERR2221277.RAST.CDS.3464 | -
ribonucleoside-triphosphate reductase (ATP) | ATP + Reduced thioredoxin → dATP + H2O + Oxidized thioredoxin | cytosol | 1.17.4.2 | Clostridiales_incertae_sedis_nov_ERR2221277.RAST.CDS.1994 | -
ribonucleoside-triphosphate reductase (GTP) | GTP + Reduced thioredoxin → dGTP + H2O + Oxidized thioredoxin | cytosol | 1.17.4.2 | Clostridiales_incertae_sedis_nov_ERR2221277.RAST.CDS.1994 | -
Nucleoside triphosphate pyrophosphorylase (dgtp) | dGTP + H2O → dGMP + H+ + Diphosphate | cytosol | 3.6.1.-, 3.6.1.19, 3.6.1.9 | Clostridiales_incertae_sedis_nov_ERR2221277.RAST.CDS.920 | -
5-Nucleotidase (dGMP) | dGMP + H2O → Deoxyguanosine + phosphate | cytosol | 3.1.3.5, 3.1.3.89 | (Clostridiales_incertae_sedis_nov_ERR2221277.RAST.CDS.1078 or Clostridiales_incertae_sedis_nov_ERR2221277.RAST.CDS.3903) or Clostridiales_incertae_sedis_nov_ERR2221277.RAST.CDS.2139 | -
ribonucleoside-triphosphate reductase (UTP) | Reduced thioredoxin + UTP → dUTP + H2O + Oxidized thioredoxin | cytosol | 1.17.4.2 | Clostridiales_incertae_sedis_nov_ERR2221277.RAST.CDS.1994 | -
Thymidine Kinase (ATP:Thymidine) | ATP + Thymidine → ADP + dTMP + H+ | cytosol | 2.7.1.145, 2.7.1.21 | Clostridiales_incertae_sedis_nov_ERR2221277.RAST.CDS.3281 | -